Organism: Trifolium pratense
Source: MapMan bin assignment (PLAZA 5.0)

Platform ATPase component (9):
TPR.G9362, TPR.G11534, TPR.G25422, TPR.G20216, TPR.G12136, TPR.G22677, TPR.G2071, TPR.G12135, TPR.G23603

Component (4):
TPR.G23614, TPR.G23590, TPR.G23620, TPR.G13132

Component (1):
TPR.G32310

MapMan bin: Protein homeostasis > ubiquitin-proteasome system > membrane-associated protein degradation > CDC48-NPL4-UFD1 chaperone complex
Identifier: 19.2.4.1
Parent bin: Protein homeostasis > ubiquitin-proteasome system > membrane-associated protein degradation
Child terms with annotated genes: Protein homeostasis > ubiquitin-proteasome system > membrane-associated protein degradation > CDC48-NPL4-UFD1 chaperone complex > platform ATPase component CDC48 (9); Protein homeostasis > ubiquitin-proteasome system > membrane-associated protein degradation > CDC48-NPL4-UFD1 chaperone complex > component UFD1 (4); Protein homeostasis > ubiquitin-proteasome system > membrane-associated protein degradation > CDC48-NPL4-UFD1 chaperone complex > component NPL4 (1)
